A KEGG organism pathway
Organism: Arthrobacter sp. PAMC25564 (Prokaryotes > Bacteria > Actinomycetota > Arthrobacter)
Projected from a reference pathway through KEGG orthologs, so not all of it need apply to this organism.

Reactions:
* 2-Chloromaleylacetate => 2-Maleylacetate. 2-Chloromaleylacetate + NADH <=> 2-Maleylacetate + NAD+ + Cl- (R05355, EC 1.3.1.32). Catalysed by maleylacetate reductase: E5206_13925.
* Benzene-1,2,4-triol => 2-Maleylacetate. Benzene-1,2,4-triol + Oxygen <=> 2-Maleylacetate (R03891, EC 1.13.11.37). Catalysed by hydroxyquinol 1,2-dioxygenase: E5206_13930.
* 2,5-Dichloro-carboxymethylenebut-2-en-4-olide => 2,5-Dichloro-4-oxohex-2-enedioate. 2,5-Dichloro-carboxymethylenebut-2-en-4-olide + H2O <=> 2,5-Dichloro-4-oxohex-2-enedioate (R06835, EC 3.1.1.45). Catalysed by carboxymethylenebutenolidase: E5206_05880.
* 2,5-Dichloro-4-oxohex-2-enedioate => 2-Chloro-3-oxoadipate. 2,5-Dichloro-4-oxohex-2-enedioate + 2 NADH + 2 H+ <=> 2-Chloro-3-oxoadipate + Hydrochloric acid + 2 NAD+ (R06848, EC 1.3.1.32). Catalysed by maleylacetate reductase: E5206_13925.
* cis-2-Chloro-4-carboxymethylenebut-2-en-1,4-olide => 2-Chloromaleylacetate. cis-2-Chloro-4-carboxymethylenebut-2-en-1,4-olide + H2O <=> 2-Chloromaleylacetate (R05511, EC 3.1.1.45). Catalysed by carboxymethylenebutenolidase: E5206_05880.
* trans-4-Carboxymethylenebut-2-en-4-olide => 2-Maleylacetate. trans-4-Carboxymethylenebut-2-en-4-olide + H2O <=> 2-Maleylacetate (R06838, EC 3.1.1.45). Catalysed by carboxymethylenebutenolidase: E5206_05880.
* 2,4-Dichlorophenol => 3,5-Dichlorocatechol. 2,4-Dichlorophenol + Oxygen + NADPH + H+ <=> 3,5-Dichlorocatechol + NADP+ + H2O (R03997, EC 1.14.13.20). Catalysed by 2,4-dichlorophenol 6-monooxygenase: E5206_04650, E5206_13920.
* 4-Chlorophenol => 4-Chlorocatechol. 4-Chlorophenol + Oxygen + NADPH + H+ <=> 4-Chlorocatechol + NADP+ + H2O (R05441, EC 1.14.13.20). Catalysed by 2,4-dichlorophenol 6-monooxygenase: E5206_04650, E5206_13920.
* 4-Chlorocatechol => 3-Chloro-cis,cis-muconate. 4-Chlorocatechol + Oxygen <=> 3-Chloro-cis,cis-muconate (R04258, EC 1.13.11.1). Catalysed by catechol 1,2-dioxygenase: catA (E5206_02245), catA (E5206_03720).
* cis-4-Carboxymethylenebut-2-en-4-olide => 2-Maleylacetate. cis-4-Carboxymethylenebut-2-en-4-olide + H2O <=> 2-Maleylacetate (R03893, EC 3.1.1.45). Catalysed by carboxymethylenebutenolidase: E5206_05880.
* Protoanemonin => cis-Acetylacrylate. Protoanemonin + H2O <=> cis-Acetylacrylate (R05510, EC 3.1.1.45). Catalysed by carboxymethylenebutenolidase: E5206_05880.
* 4-Chlorocatechol => 5-Chloro-2-hydroxymuconic semialdehyde. 4-Chlorocatechol + Oxygen <=> 5-Chloro-2-hydroxymuconic semialdehyde (R05406, EC 1.13.11.2). Catalysed by catechol 2,3-dioxygenase: E5206_04645, E5206_10130.
* Tetrachlorocatechol => Tetrachloro-cis,cis-muconate. Tetrachlorocatechol + Oxygen <=> Tetrachloro-cis,cis-muconate (R09134, EC 1.13.11.1). Catalysed by catechol 1,2-dioxygenase: catA.
* 2,3,5-Trichlorodienelactone => 2,3,5-Trichloromaleylacetate. 2,3,5-Trichlorodienelactone + H2O <=> 2,3,5-Trichloromaleylacetate (R09136, EC 3.1.1.45). Catalysed by carboxymethylenebutenolidase: E5206_05880.
* 2,3,5-Trichloromaleylacetate => 2,4-Dichloro-3-oxoadipate. 2,3,5-Trichloromaleylacetate + 2 NADH + 2 H+ <=> 2,4-Dichloro-3-oxoadipate + 2 NAD+ + Hydrochloric acid (R09137, EC 1.3.1.32). Catalysed by maleylacetate reductase: E5206_13925.
* 2,3,5-Trichloromaleylacetate => 2,4-Dichloro-3-oxoadipate. 2,3,5-Trichloromaleylacetate + 2 NADPH + 2 H+ <=> 2,4-Dichloro-3-oxoadipate + 2 NADP+ + Hydrochloric acid (R09138, EC 1.3.1.32). Catalysed by maleylacetate reductase: E5206_13925.

This pathway is Chlorocyclohexane and chlorobenzene degradation - Arthrobacter sp. PAMC25564.
KEGG pathway artp00361
Class: Metabolism > Xenobiotics biodegradation and metabolism
